Organism: Daucus carota
Source: MapMan bin assignment (PLAZA 5.0)

Genes assigned to this bin (2):
- DCAR_029530
- DCAR_019602

MapMan bin: Coenzyme metabolism > iron-sulfur cluster assembly machinery > cytosolic CIA system > assembly phase > electron donor complex > component TAH18
Identifier: 7.11.3.1.1.2
Parent bin: Coenzyme metabolism > iron-sulfur cluster assembly machinery > cytosolic CIA system > assembly phase > electron donor complex
